Organism: Ferriphaselus amnicola. Proteins placed by automatic annotation (unreviewed entries).

Sub-pathway: protein N(6)-(lipoyl)lysine from octanoyl-[acyl-carrier-protein]
Step 1 of 2: lipoyl(octanoyl) transferase (EC 2.3.1.181). Genes: lipB (OYT1_ch0284, A0A2Z6G8R5)
  octanoyl-[ACP] + L-lysyl-[protein] = N(6)-octanoyl-L-lysyl-[protein] + holo-[ACP] + H(+) [RHEA:17665]
Step 2 of 2: lipoyl synthase (EC 2.8.1.8). Genes: lipA (OYT1_ch0285, A0A2Z6G8T2)
  [[Fe-S] cluster scaffold protein carrying a second [4Fe-4S](2+) cluster] + N(6)-octanoyl-L-lysyl-[protein] + 2 oxidized [2Fe-2S]-[ferredoxin] + 2 S-adenosyl-L-methionine + 4 H(+) = [[Fe-S] cluster scaffold protein] + N(6)-[(R)-dihydrolipoyl]-L-lysyl-[protein] + 4 Fe(3+) + 2 hydrogen sulfide + 2 5'-deoxyadenosine + 2 L-methionine + 2 reduced [2Fe-2S]-[ferredoxin] [RHEA:16585]

Pathway: protein lipoylation via endogenous pathway (protein modification) in Ferriphaselus amnicola.
